Entner-Doudoroff pathway in Cocleimonas flava

Class: Carbohydrate metabolism. Proteins placed by automatic annotation (unreviewed entries).

Member: phosphogluconate dehydratase (EC 4.2.1.12). Genes: edd (EV695_3942, A0A4R1ETE5)
  6-phospho-D-gluconate = 2-dehydro-3-deoxy-6-phospho-D-gluconate + H2O [RHEA:17277]
